A KEGG organism pathway
Organism: Chitiniphilus purpureus (Prokaryotes > Bacteria > Betaproteobacteria > Chitiniphilus)
Derived from the reference map by orthology, which does not show that the pathway is active here.
Only part of this genome's gene assignments is listed here.

## Reaction sequence 1 (genes listed for only part of it)
1. 5-Phospho-alpha-D-ribose 1-diphosphate + L-Glutamine => 5-Phosphoribosylamine. 5-Phosphoribosylamine + Diphosphate + L-Glutamate <=> L-Glutamine + 5-Phospho-alpha-D-ribose 1-diphosphate + H2O (R01072, EC 2.4.2.14). Catalysed by amidophosphoribosyltransferase: purF (N8I74_10460).
2. 5-Phosphoribosylamine => 5'-Phosphoribosylglycinamide. ATP + 5-Phosphoribosylamine + Glycine <=> ADP + Orthophosphate + 5'-Phosphoribosylglycinamide (R04144, EC 6.3.4.13). Catalysed by phosphoribosylamine---glycine ligase: purD (N8I74_17600).
3. 5'-Phosphoribosylglycinamide => 5'-Phosphoribosyl-N-formylglycinamide. 10-Formyltetrahydrofolate + 5'-Phosphoribosylglycinamide <=> Tetrahydrofolate + 5'-Phosphoribosyl-N-formylglycinamide (R04325, EC 2.1.2.2). Catalysed by phosphoribosylglycinamide formyltransferase 1: purN (N8I74_18400).
4. 5'-Phosphoribosyl-N-formylglycinamide => 2-(Formamido)-N1-(5'-phosphoribosyl)acetamidine. ATP + 5'-Phosphoribosyl-N-formylglycinamide + L-Glutamine + H2O <=> ADP + Orthophosphate + 2-(Formamido)-N1-(5'-phosphoribosyl)acetamidine + L-Glutamate (R04463, EC 6.3.5.3). Catalysed by phosphoribosylformylglycinamidine synthase: purL (N8I74_04435).
5. 2-(Formamido)-N1-(5'-phosphoribosyl)acetamidine => Aminoimidazole ribotide. ATP + 2-(Formamido)-N1-(5'-phosphoribosyl)acetamidine <=> ADP + Orthophosphate + Aminoimidazole ribotide (R04208, EC 6.3.3.1). Catalysed by phosphoribosylformylglycinamidine cyclo-ligase: purM (N8I74_18395).
6. Aminoimidazole ribotide => 5-Carboxyamino-1-(5-phospho-D-ribosyl)imidazole. Reaction R07404.
7. 5-Carboxyamino-1-(5-phospho-D-ribosyl)imidazole <=> 1-(5-Phospho-D-ribosyl)-5-amino-4-imidazolecarboxylate (R07405, EC 5.4.99.18). Catalysed by 5-(carboxyamino)imidazole ribonucleotide mutase: purE (N8I74_01515).
8. 1-(5-Phospho-D-ribosyl)-5-amino-4-imidazolecarboxylate <=> 1-(5'-Phosphoribosyl)-5-amino-4-(N-succinocarboxamide)-imidazole. Reaction R04591.
9. 1-(5'-Phosphoribosyl)-5-amino-4-(N-succinocarboxamide)-imidazole <=> 1-(5'-Phosphoribosyl)-5-amino-4-imidazolecarboxamide. 1-(5'-Phosphoribosyl)-5-amino-4-(N-succinocarboxamide)-imidazole <=> Fumarate + 1-(5'-Phosphoribosyl)-5-amino-4-imidazolecarboxamide (R04559, EC 4.3.2.2). Catalysed by adenylosuccinate lyase: purB (N8I74_15665).
10. 1-(5'-Phosphoribosyl)-5-amino-4-imidazolecarboxamide => 1-(5'-Phosphoribosyl)-5-formamido-4-imidazolecarboxamide. 10-Formyltetrahydrofolate + 1-(5'-Phosphoribosyl)-5-amino-4-imidazolecarboxamide <=> Tetrahydrofolate + 1-(5'-Phosphoribosyl)-5-formamido-4-imidazolecarboxamide (R04560, EC 2.1.2.3). Catalysed by phosphoribosylaminoimidazolecarboxamide formyltransferase / IMP cyclohydrolase: purH (N8I74_17605).
11. 1-(5'-Phosphoribosyl)-5-formamido-4-imidazolecarboxamide <=> IMP. IMP + H2O <=> 1-(5'-Phosphoribosyl)-5-formamido-4-imidazolecarboxamide (R01127, EC 3.5.4.10). Catalysed by phosphoribosylaminoimidazolecarboxamide formyltransferase / IMP cyclohydrolase: purH.

## Reaction sequence 2
1. IMP => Xanthosine 5'-phosphate. IMP + NAD+ + H2O <=> Xanthosine 5'-phosphate + NADH + H+ (R01130, EC 1.1.1.205). Catalysed by IMP dehydrogenase: guaB (N8I74_13185).
2. Xanthosine 5'-phosphate => GMP. ATP + Xanthosine 5'-phosphate + Ammonia <=> AMP + Diphosphate + GMP (R01230, EC 6.3.5.2). Catalysed by GMP synthase (glutamine-hydrolysing): N8I74_14630. Alternatively: ATP + Xanthosine 5'-phosphate + L-Glutamine + H2O <=> AMP + Diphosphate + GMP + L-Glutamate (R01231, EC 6.3.5.2). Catalysed by GMP synthase (glutamine-hydrolysing): N8I74_14630.
3. GMP <=> GDP. ATP + GMP <=> ADP + GDP (R00332, EC 2.7.4.8). Catalysed by guanylate kinase: gmk (N8I74_18750).
4. GDP <=> GTP. ATP + GDP <=> ADP + GTP (R00330, EC 2.7.4.6). Catalysed by nucleoside-diphosphate kinase: ndk (N8I74_13155).

## Reaction sequence 3 (genes listed for only part of it)
1. IMP => N6-(1,2-Dicarboxyethyl)-AMP. Reaction R01135.
2. N6-(1,2-Dicarboxyethyl)-AMP => AMP. N6-(1,2-Dicarboxyethyl)-AMP <=> Fumarate + AMP (R01083, EC 4.3.2.2). Catalysed by adenylosuccinate lyase: purB.
3. AMP <=> ADP. ATP + AMP <=> 2 ADP (R00127, EC 2.7.4.3). Catalysed by adenylate kinase: adk (N8I74_15620).
4. ADP <=> ATP. ATP + NDP <=> ADP + Nucleoside triphosphate (R00331, EC 2.7.4.6). Catalysed by nucleoside-diphosphate kinase: ndk.

## Reaction sequence 4 (genes listed for only part of it)
1. AMP => IMP. Reaction R00181.
2. IMP => Inosine. IMP + H2O <=> Inosine + Orthophosphate (R01126, EC 3.1.3.5). Catalysed by 5'-nucleotidase: N8I74_01410; 5'-nucleotidase: N8I74_12645; 5'/3'-nucleotidase: surE (N8I74_11820).
3. From the substrate of step 1: AMP => Adenosine. AMP + H2O <=> Adenosine + Orthophosphate (R00183, EC 3.1.3.5). Catalysed by 5'-nucleotidase: N8I74_01410; 5'-nucleotidase: N8I74_12645; 5'/3'-nucleotidase: surE.
4. Adenosine => Inosine. Adenosine + H2O <=> Inosine + Ammonia (R01560, EC 3.5.4.4). Catalysed by purine-nucleoside/S-methyl-5'-thioadenosine phosphorylase / adenosine deaminase: pgeF (N8I74_08990).
5. Inosine <=> Hypoxanthine. Inosine + Orthophosphate <=> Hypoxanthine + alpha-D-Ribose 1-phosphate (R01863, EC 2.4.2.1). Catalysed by purine-nucleoside/S-methyl-5'-thioadenosine phosphorylase / adenosine deaminase: pgeF.
6. Hypoxanthine => Xanthine. Reaction R01768 or R01769.
7. Xanthine => Urate. Reaction R02103 or R02107.

## Reaction sequence 5 (genes listed for only part of it)
1. GMP => Guanosine. GMP + H2O <=> Guanosine + Orthophosphate (R01227, EC 3.1.3.5). Catalysed by 5'-nucleotidase: N8I74_01410; 5'-nucleotidase: N8I74_12645; 5'/3'-nucleotidase: surE.
2. Guanosine <=> Guanine. Guanosine + Orthophosphate <=> Guanine + alpha-D-Ribose 1-phosphate (R02147, EC 2.4.2.1). Catalysed by purine-nucleoside/S-methyl-5'-thioadenosine phosphorylase / adenosine deaminase: pgeF.
3. Guanine => Xanthine. Reaction R01676.
4. Xanthine => Urate. Reaction R02103 or R02107.

## Further reactions
- D-Ribose 5-phosphate => 5-Phospho-alpha-D-ribose 1-diphosphate. ATP + D-Ribose 5-phosphate <=> AMP + 5-Phospho-alpha-D-ribose 1-diphosphate (R01049, EC 2.7.6.1). Catalysed by ribose-phosphate pyrophosphokinase: N8I74_03840.
- Hypoxanthine => IMP. IMP + Diphosphate <=> Hypoxanthine + 5-Phospho-alpha-D-ribose 1-diphosphate (R01132, EC 2.4.2.8). Catalysed by hypoxanthine phosphoribosyltransferase: N8I74_13840.
- dAMP <=> dADP. ATP + dAMP <=> ADP + dADP (R01547, EC 2.7.4.3). Catalysed by adenylate kinase: adk.
- dADP <=> dATP. ATP + dADP <=> ADP + dATP (R01137, EC 2.7.4.6). Catalysed by nucleoside-diphosphate kinase: ndk.
- dAMP <=> Deoxyadenosine. dAMP + H2O <=> Deoxyadenosine + Orthophosphate (R02088, EC 3.1.3.5). Catalysed by 5'-nucleotidase: N8I74_01410; 5'-nucleotidase: N8I74_12645; 5'/3'-nucleotidase: surE.
- Adenosine <=> Adenine. Adenosine + Orthophosphate <=> Adenine + alpha-D-Ribose 1-phosphate (R01561, EC 2.4.2.1). Catalysed by purine-nucleoside/S-methyl-5'-thioadenosine phosphorylase / adenosine deaminase: pgeF.
- Xanthine => Xanthosine 5'-phosphate. Xanthosine 5'-phosphate + Diphosphate <=> Xanthine + 5-Phospho-alpha-D-ribose 1-diphosphate (R02142, EC 2.4.2.8). Catalysed by hypoxanthine phosphoribosyltransferase: N8I74_13840.
- Xanthosine 5'-phosphate => Xanthosine. Xanthosine 5'-phosphate + H2O <=> Xanthosine + Orthophosphate (R02719, EC 3.1.3.5). Catalysed by 5'-nucleotidase: N8I74_01410; 5'-nucleotidase: N8I74_12645; 5'/3'-nucleotidase: surE.
- Guanine => GMP. GMP + Diphosphate <=> Guanine + 5-Phospho-alpha-D-ribose 1-diphosphate (R01229, EC 2.4.2.8). Catalysed by hypoxanthine phosphoribosyltransferase: N8I74_13840.
- dGDP <=> dGTP. ATP + dGDP <=> ADP + dGTP (R01857, EC 2.7.4.6). Catalysed by nucleoside-diphosphate kinase: ndk.
- dGTP => dGMP. dGTP + H2O <=> dGMP + Diphosphate (R01855, EC 3.6.1.-). Catalysed by XTP/dITP diphosphohydrolase: rdgB (N8I74_18790).
- dGMP <=> Deoxyguanosine. dGMP + H2O <=> Deoxyguanosine + Orthophosphate (R01968, EC 3.1.3.5). Catalysed by 5'-nucleotidase: N8I74_01410; 5'-nucleotidase: N8I74_12645; 5'/3'-nucleotidase: surE.
- dGMP <=> dGDP. ATP + dGMP <=> ADP + dGDP (R02090, EC 2.7.4.8). Catalysed by guanylate kinase: gmk.
- N6-Succino-2-amino-2'-deoxyadenylate => dZMP. N6-Succino-2-amino-2'-deoxyadenylate <=> dZMP + Fumarate (R12851, EC 4.3.2.2). Catalysed by adenylosuccinate lyase: purB.
- dZMP => dZDP. dZMP + ATP <=> dZDP + ADP (R12852, EC 2.7.4.8). Catalysed by guanylate kinase: gmk.
- dZDP => dZTP. dZDP + ATP <=> dZTP + ADP (R12853, EC 2.7.4.6). Catalysed by nucleoside-diphosphate kinase: ndk.
- IDP <=> ITP. ATP + IDP <=> ADP + ITP (R00722, EC 2.7.4.6). Catalysed by nucleoside-diphosphate kinase: ndk.
- ITP => IMP. ITP + H2O <=> IMP + Diphosphate (R00720, EC 3.6.1.66). Catalysed by XTP/dITP diphosphohydrolase: rdgB.
- alpha-D-Ribose 1-phosphate <=> D-Ribose 5-phosphate (R01057, EC 5.4.2.2). Catalysed by phosphoglucomutase: N8I74_16320; phosphomannomutase / phosphoglucomutase: N8I74_16545.
- XTP => Xanthosine 5'-phosphate. XTP + H2O <=> Xanthosine 5'-phosphate + Diphosphate (R02720, EC 3.6.1.66). Catalysed by XTP/dITP diphosphohydrolase: rdgB.
- dIDP <=> dITP. ATP + dIDP <=> ADP + dITP (R03530, EC 2.7.4.6). Catalysed by nucleoside-diphosphate kinase: ndk.
- dITP => 2'-Deoxyinosine 5'-phosphate. dITP + H2O <=> 2'-Deoxyinosine 5'-phosphate + Diphosphate (R03531, EC 3.6.1.66). Catalysed by XTP/dITP diphosphohydrolase: rdgB.
- 3'-AMP => Adenosine. 3'-AMP + H2O <=> Adenosine + Orthophosphate (R01562, EC 3.1.3.6). Catalysed by 5'/3'-nucleotidase: surE.
- Guanosine 3'-phosphate => Guanosine. Guanosine 3'-phosphate + H2O <=> Guanosine + Orthophosphate (R02148, EC 3.1.3.6). Catalysed by 5'/3'-nucleotidase: surE.
- Sulfate => Adenylyl sulfate. ATP + Sulfate <=> Diphosphate + Adenylyl sulfate (R00529, EC 2.7.7.4). Catalysed by sulfate adenylyltransferase subunit 1: cysN (N8I74_00895); sulfate adenylyltransferase subunit 2: cysD (N8I74_00890).
- Adenylyl sulfate => 3'-Phosphoadenylyl sulfate. ATP + Adenylyl sulfate <=> ADP + 3'-Phosphoadenylyl sulfate (R00509, EC 2.7.1.25). Catalysed by adenylylsulfate kinase: cysC (N8I74_09150).

This pathway is Purine metabolism - Chitiniphilus purpureus.
KEGG pathway chic00230
Class: Metabolism > Nucleotide metabolism

## Modules complete in this genome
- De novo purine biosynthesis, PRPP + glutamine => IMP (M00048)
- Adenine ribonucleotide biosynthesis, IMP => ADP,ATP (M00049)
- Guanine ribonucleotide biosynthesis, IMP => GDP,GTP (M00050)
- PRPP biosynthesis, ribose-5P => PRPP (M00005)
